Gemmobacter-aquarius (paromita98/RECONSTRUCTION-OF-GENOME-SCALE-METABOLIC-MODEL): lipid IVA biosynthesis (2,3-diamino-2,3-dideoxy-D-glucopyranose-containing)
Organism: Paragemmobacter aquarius
5 reactions and 2 genes.

1. UDP-3-O-[(3R)-3-hydroxymyristoyl]-N-acetylglucosamine amidohydrolase, EC 3.5.1.108
   H2O + UDP-3-O-(beta-hydroxymyristoyl)-N-acetylglucosamine <-> Acetate + UDP-3-O-(beta-hydroxymyristoyl)-D-glucosamine  (cytosol)
   Genes: NZ_CP028918_1_925467_926303
   KEGG R04587; MetaNetX MNXR105110

2. (3R)-3-hydroxymyristoyl-[acyl-carrier protein]:UDP-3-O-[(3R)-3-hydroxymyristoyl]-alpha-D-glucosamine N-acetyltransferase, EC 2.3.1.191
   UDP-3-O-(beta-hydroxymyristoyl)-D-glucosamine + HMA -> H+ + UDP-2,3-bis(3-hydroxytetradecanoyl)glucosamine + ACP  (cytosol)
   KEGG R04550; MetaNetX MNXR105007

3. UDP-2,3-bis[(3R)-3-hydroxymyristoyl]-alpha-D-glucosamine 2,3-bis[(3R)-3-hydroxymyristoyl]-beta-D-glucosaminyl 1-phosphate phosphohydrolase, EC 3.6.1.54
   H2O + UDP-2,3-bis(3-hydroxytetradecanoyl)glucosamine -> 2 H+ + UMP + Lipid X  (cytosol)
   KEGG R04549; MetaNetX MNXR105170

4. UDP-2,3-bis(3-hydroxytetradecanoyl)glucosamine:2,3-bis-(3-hydroxytetradecanoyl)-alpha-D-glucosaminyl-1-phosphate 2,3-bis(3-hydroxytetradecanoyl)-glucosaminyltransferase, EC 2.4.1.182
   UDP-2,3-bis(3-hydroxytetradecanoyl)glucosamine + Lipid X <-> UDP + Lipid A disaccharide  (cytosol)
   KEGG R04606; MetaNetX MNXR101119

5. ATP:2,3,2',3'-tetrakis(3-hydroxytetradecanoyl)-D-glucosaminyl-beta-D-1,6-glucosaminyl-alpha-phosphate 4-O'-phosphotransferase, EC 2.7.1.130
   ATP + Lipid A disaccharide -> H+ + ADP + Lipid IV(A)  (cytosol)
   Genes: NZ_CP028918_1_31658_30699
   KEGG R04657; MetaNetX MNXR104762